A KEGG organism pathway
Organism: Marinarcus sediminis PCE-1
Projected from a reference pathway through KEGG orthologs, so not all of it need apply to this organism.
Only part of this genome's gene assignments is listed here.

## Reactions
  Enzyme N6-(dihydrolipoyl)lysine <=> Enzyme N6-(lipoyl)lysine. Enzyme N6-(dihydrolipoyl)lysine + NAD+ <=> Enzyme N6-(lipoyl)lysine + NADH + H+ (R07618, EC 1.8.1.4). Catalysed by dihydrolipoyl dehydrogenase: lpdA (ACNI3C_11070).
  (S)-Malate <=> Fumarate. (S)-Malate <=> Fumarate + H2O (R01082, EC 4.2.1.2). Catalysed by fumarate hydratase, class II: fumC (ACNI3C_12070).

Name of this pathway: Pyruvate metabolism - Marinarcus sediminis PCE-1
KEGG pathway mseq00620
Class: Metabolism > Carbohydrate metabolism
